MapMan bin: Multi-process regulation > circadian clock system > circadian clock regulator (FIO1)
Species: Oryza alta
Database: MapMan bin assignment (PLAZA 5.0)
Identifier: 27.1.8
Parent bin: Multi-process regulation > circadian clock system

Genes assigned to this bin (2):
- GWHGAZTO068057
- GWHGAZTO016325
